Organism: Pseudomyxococcus hansupus. Proteins placed by automatic annotation (unreviewed entries).

Sub-pathway: CO(2) and NH(3) from urea (urease route)
Step 1 of 1: urease (EC 3.5.1.5). Genes: A176_006156 (A0A0H4X274), ureC (A176_006157, A0A0H4X6M4)
  urea + 2 H2O + H(+) = hydrogencarbonate + 2 NH4(+) [RHEA:20557]

Pathway: urea degradation (nitrogen metabolism) in Pseudomyxococcus hansupus.
